Molybdopterin biosynthesis in Pasteurella bettyae CCUG 2042

Class: Cofactor biosynthesis. Proteins placed by automatic annotation (unreviewed entries).

Member: molybdopterin synthase (EC 2.8.1.12). Genes: moaE (HMPREF1052_0123, I3DIH4)
  2 [molybdopterin-synthase sulfur-carrier protein]-C-terminal-Gly-aminoethanethioate + cyclic pyranopterin phosphate + H2O = molybdopterin + 2 [molybdopterin-synthase sulfur-carrier protein]-C-terminal Gly-Gly + 2 H(+) [RHEA:26333]
Member: molybdopterin adenylyltransferase (EC 2.7.7.75). Genes: mog (HMPREF1052_1134, I3DJB4)
  molybdopterin + ATP + H(+) = adenylyl-molybdopterin + diphosphate [RHEA:31331]
Member: molybdopterin molybdotransferase (EC 2.10.1.1). Genes: HMPREF1052_0200 (I3DI68)
  adenylyl-molybdopterin + molybdate = Mo-molybdopterin + AMP + H(+) [RHEA:35047]
Member: GTP 3',8-cyclase (EC 4.1.99.22). Genes: moaA (HMPREF1052_0120, I3DII2)
  GTP + AH2 + S-adenosyl-L-methionine = (8S)-3',8-cyclo-7,8-dihydroguanosine 5'-triphosphate + 5'-deoxyadenosine + L-methionine + A + H(+) [RHEA:49576]
Member: cyclic pyranopterin monophosphate synthase (EC 4.6.1.17). Genes: moaC (HMPREF1052_0121, I3DIB9)
  (8S)-3',8-cyclo-7,8-dihydroguanosine 5'-triphosphate = cyclic pyranopterin phosphate + diphosphate [RHEA:49580]
Other members. Genes: moaD (HMPREF1052_0122, I3DI79)
